Formaldehyde degradation in Penicillium nalgiovense

Class: One-carbon metabolism. Proteins placed by automatic annotation (unreviewed entries).

Sub-pathway: formate from formaldehyde (glutathione route)
Step 1 of 3: S-(hydroxymethyl)glutathione synthase (EC 4.4.1.22). Genes: PENNAL_c0099G00481 (A0A1V6XAJ7)
  S-(hydroxymethyl)glutathione = glutathione + formaldehyde [RHEA:22488]
